Organism: Musa acuminata
Source: BananaCyc enzyme list, placed on PMN pathways by enzyme name (computationally predicted pathway/genome database)

Steps:
1. stachyose + H2O => raffinose + α-D-galactopyranose (EC 3.2.1.22)
   no enzyme is linked to this step in the database
2. raffinose + H2O => α-D-galactopyranose + sucrose (EC 3.2.1)
   no enzyme is linked to this step in the database
3. α-D-galactopyranose + ATP => H+ + α-D-galactose 1-phosphate + ADP (EC 2.7.1.6)
   enzyme: galactokinase, encoded by MA04_G23210
   follows step 4
4. H+ + α-D-galactose 1-phosphate + UTP => UDP-α-D-galactose + diphosphate (EC 2.7.7.10, 2.7.7.64)
   enzyme: UDP-galactose pyrophosphorylase, encoded by MA05_G24340, MA09_G13470
   follows step 5
5. UDP-α-D-galactose <=> UDP-α-D-glucose (EC 5.1.3.2)
   enzyme: UDP-glucose 4-epimerase, encoded by MA05_G08910, MA05_G13600, MA01_G12030, MA06_G23280, MA06_G28330, MA03_G16650, MA04_G02690, MA02_G11520, MA04_G23210, MA08_G28130, MA09_G00160, MA09_G05960
6. UDP-α-D-glucose + α-D-galactose 1-phosphate => UDP-α-D-galactose + α-D-glucopyranose 1-phosphate (EC 2.7.7.12)
   enzyme: UDP-glucose:alpha-D-galactose-1-phosphate uridylyltransferase, encoded by MA05_G02770
   follows step 3
7. α-D-glucopyranose 1-phosphate + UTP + H+ <=> UDP-α-D-glucose + diphosphate (EC 2.7.7.64, 2.7.7.9)
   no enzyme is linked to this step in the database
   follows step 5, 3

Genes (15): MA04_G23210, MA05_G24340, MA09_G13470, MA05_G08910, MA05_G13600, MA01_G12030, MA06_G23280, MA06_G28330, MA03_G16650, MA04_G02690, MA02_G11520, MA08_G28130, MA09_G00160, MA09_G05960, MA05_G02770

Pathway name: stachyose degradation

Identifier: PWY-6527
Pathway class: Sugar Degradation
Evidence in the reference record: computational

Summary (from the reference record of this pathway):
Translocation of raffinose and stachyose is pronounced in members of the Cucurbitaceae family. One of the photosynthetic products in Cucurbitaceae is translocated as raffinose and stachyose [PMID 12943544]. Galactose metabolism in fruits is poorly understood as compared to sucrose metabolism, Cucurbitaceae plants are excellent models to elucidate the various pathways of galactose metabolism, particularly those involved in fruit ripening [PMID 16829585]. This pathway describes the degradation of stachyose and raffinose and recruitment of α-D-galactose into the fruit sink where a series of enzymes phosphorylate them. Free galactose is not present in the sink tissues. The raffinose and stachyose oligosaccharides are first subjected to α-galactosidase activity, which release free galactose into the sink tissue. The pathway begins by the hydrolytic removal of α-D-galactose and is translocated into the fruit sink [PMID 16662141].
